A KEGG organism pathway
Organism: Streptomyces aureoverticillatus (Prokaryotes > Bacteria > Actinomycetota > Streptomyces)
Genes are placed on KEGG's reference pathway by orthology. The organism may not use every step.

[Reaction sequence 1]
1) Cob(II)yrinate a,c diamide => Adenosyl cobyrinate a,c diamide. 2 ATP + 2 Cob(II)yrinate a,c diamide + [Reduced NADPH---hemoprotein reductase] <=> 2 Triphosphate + 2 Adenosyl cobyrinate a,c diamide + [Oxidized NADPH---hemoprotein reductase] (R12184, EC 2.5.1.17). Catalysed by cob(I)alamin adenosyltransferase: G3H79_11095; cob(I)alamin adenosyltransferase: cobO (G3H79_29130).
2) Adenosyl cobyrinate a,c diamide => Adenosyl cobyrinate hexaamide. Adenosyl cobyrinate a,c diamide + 4 L-Glutamine + 4 ATP + 4 H2O <=> Adenosyl cobyrinate hexaamide + 4 L-Glutamate + 4 Orthophosphate + 4 ADP (R05225, EC 6.3.5.10). Catalysed by adenosylcobyric acid synthase: G3H79_29145.
3) Adenosyl cobyrinate hexaamide => Adenosyl cobinamide. ATP + Adenosyl cobyrinate hexaamide + (R)-1-Aminopropan-2-ol <=> ADP + Orthophosphate + Adenosyl cobinamide (R07302, EC 6.3.1.10). Catalysed by adenosylcobinamide-phosphate synthase: G3H79_29150.
4) Adenosyl cobinamide => Adenosyl cobinamide phosphate. Adenosyl cobinamide + ATP <=> Adenosyl cobinamide phosphate + ADP (R05221, EC 2.7.1.156). Catalysed by adenosylcobinamide kinase / adenosylcobinamide-phosphate guanylyltransferase: G3H79_27195. Alternatively: Adenosyl cobinamide + GTP <=> Adenosyl cobinamide phosphate + GDP (R06558, EC 2.7.1.156). Catalysed by adenosylcobinamide kinase / adenosylcobinamide-phosphate guanylyltransferase: G3H79_27195.
  Alternative to steps 3-4: Adenosyl cobyrinate hexaamide => Adenosyl cobinamide phosphate. Adenosyl cobyrinate hexaamide + D-1-Aminopropan-2-ol O-phosphate + ATP <=> Adenosyl cobinamide phosphate + ADP + Orthophosphate (R06529, EC 6.3.1.10). Catalysed by adenosylcobinamide-phosphate synthase: G3H79_29150.
5) Adenosyl cobinamide phosphate => Adenosine-GDP-cobinamide. Adenosyl cobinamide phosphate + GTP <=> Adenosine-GDP-cobinamide + Diphosphate (R05222, EC 2.7.7.62). Catalysed by adenosylcobinamide kinase / adenosylcobinamide-phosphate guanylyltransferase: G3H79_27195.
6) New starting compound: Dimethylbenzimidazole => N1-(5-Phospho-alpha-D-ribosyl)-5,6-dimethylbenzimidazole. Nicotinate D-ribonucleotide + Dimethylbenzimidazole <=> Nicotinate + N1-(5-Phospho-alpha-D-ribosyl)-5,6-dimethylbenzimidazole + H+ (R04148, EC 2.4.2.21). Catalysed by nicotinate-nucleotide--dimethylbenzimidazole phosphoribosyltransferase: cobT (G3H79_27185), cobT (G3H79_30950).
7) N1-(5-Phospho-alpha-D-ribosyl)-5,6-dimethylbenzimidazole => alpha-Ribazole. N1-(5-Phospho-alpha-D-ribosyl)-5,6-dimethylbenzimidazole + H2O <=> alpha-Ribazole + Orthophosphate (R04594, EC 3.1.3.73). Catalysed by ribonuclease H / adenosylcobalamin/alpha-ribazole phosphatase: G3H79_26470.
8) Adenosine-GDP-cobinamide + alpha-Ribazole => Cobamide coenzyme. Cobamide coenzyme + GMP <=> Adenosine-GDP-cobinamide + alpha-Ribazole (R05223, EC 2.7.8.26). Catalysed by adenosylcobinamide-GDP ribazoletransferase: G3H79_27165.

[Reaction sequence 2]
1) L-Glutamyl-tRNA(Glu) => (S)-4-Amino-5-oxopentanoate. L-Glutamyl-tRNA(Glu) + NADPH + H+ <=> (S)-4-Amino-5-oxopentanoate + tRNA(Glu) + NADP+ (R04109, EC 1.2.1.70). Catalysed by glutamyl-tRNA reductase: G3H79_15695.
2) (S)-4-Amino-5-oxopentanoate => 5-Aminolevulinate. 5-Aminolevulinate <=> (S)-4-Amino-5-oxopentanoate (R02272, EC 5.4.3.8). Catalysed by glutamate-1-semialdehyde 2,1-aminomutase: G3H79_06840, hemL (G3H79_15505).
3) 5-Aminolevulinate => Porphobilinogen. 2 5-Aminolevulinate <=> Porphobilinogen + 2 H2O (R00036, EC 4.2.1.24). Catalysed by porphobilinogen synthase: hemB (G3H79_15680).
4) Porphobilinogen => Hydroxymethylbilane. 4 Porphobilinogen + H2O <=> Hydroxymethylbilane + 4 Ammonia (R00084, EC 2.5.1.61). Catalysed by hydroxymethylbilane synthase: hemC (G3H79_35350), hemC (G3H79_15690).
5) Hydroxymethylbilane => Uroporphyrinogen III. Hydroxymethylbilane <=> Uroporphyrinogen III + H2O (R03165, EC 4.2.1.75). Catalysed by uroporphyrinogen-III synthase: G3H79_22960; uroporphyrinogen III methyltransferase / synthase: G3H79_15685.
6) Uroporphyrinogen III => Coproporphyrinogen III. Uroporphyrinogen III <=> Coproporphyrinogen III + 4 CO2 (R03197, EC 4.1.1.37). Catalysed by uroporphyrinogen decarboxylase: hemE (G3H79_07770).
7) Coproporphyrinogen III => Coproporphyrin III. Coproporphyrinogen III + 3 Oxygen <=> Coproporphyrin III + 3 Hydrogen peroxide (R04178, EC 1.3.3.15). Catalysed by protoporphyrinogen/coproporphyrinogen III oxidase: hemG (G3H79_07720).
8) Coproporphyrin III => Fe-coproporphyrin III. Fe-coproporphyrin III + 2 H+ <=> Coproporphyrin III + Fe2+ (R11329, EC 4.99.1.9). Catalysed by protoporphyrin/coproporphyrin ferrochelatase: G3H79_08395.
9) Fe-coproporphyrin III => Heme. Fe-coproporphyrin III + 2 Hydrogen peroxide <=> Heme + 2 CO2 + 4 H2O (R11522, EC 1.3.98.5). Catalysed by hydrogen peroxide-dependent heme synthase: G3H79_07715.

[Reaction sequence 3]
1) L-Glutamyl-tRNA(Glu) => (S)-4-Amino-5-oxopentanoate. Reaction R04109 (G3H79_15695), as in step 1 of reaction sequence 2.
2) (S)-4-Amino-5-oxopentanoate => 5-Aminolevulinate. Reaction R02272 (G3H79_06840, hemL), as in step 2 of reaction sequence 2.
3) 5-Aminolevulinate => Porphobilinogen. Reaction R00036 (hemB), as in step 3 of reaction sequence 2.
4) Porphobilinogen => Hydroxymethylbilane. Reaction R00084 (hemC), as in step 4 of reaction sequence 2.
5) Hydroxymethylbilane => Uroporphyrinogen III. Reaction R03165 (G3H79_22960, G3H79_15685), as in step 5 of reaction sequence 2.
6) Uroporphyrinogen III => Precorrin 2. 2 S-Adenosyl-L-methionine + Uroporphyrinogen III <=> 2 S-Adenosyl-L-homocysteine + Precorrin 2 (R03194, EC 2.1.1.107). Catalysed by uroporphyrin-III C-methyltransferase / precorrin-2 dehydrogenase / sirohydrochlorin ferrochelatase: cobA (G3H79_30955); uroporphyrinogen III methyltransferase / synthase: G3H79_15685.
7) Precorrin 2 => Sirohydrochlorin. Precorrin 2 + NAD+ <=> Sirohydrochlorin + NADH + H+ (R03947, EC 1.3.1.76). Catalysed by uroporphyrin-III C-methyltransferase / precorrin-2 dehydrogenase / sirohydrochlorin ferrochelatase: cobA.
8) Sirohydrochlorin => Siroheme. Siroheme + 2 H+ <=> Fe2+ + Sirohydrochlorin (R02864, EC 4.99.1.4). Catalysed by uroporphyrin-III C-methyltransferase / precorrin-2 dehydrogenase / sirohydrochlorin ferrochelatase: cobA.

[Reaction sequence 4 (genes listed for only part of it)]
1) Uroporphyrinogen III => Precorrin 2. Reaction R03194 (cobA, G3H79_15685), as in step 6 of reaction sequence 3.
2) Precorrin 2 => Sirohydrochlorin. Reaction R03947 (cobA), as in step 7 of reaction sequence 3.
3) Sirohydrochlorin => Cobalt-sirohydrochlorin. Sirohydrochlorin + Cobalt ion <=> Cobalt-sirohydrochlorin + 2 H+ (R05807, EC 4.99.1.3). Catalysed by sirohydrochlorin cobaltochelatase: G3H79_29090.
4) Cobalt-sirohydrochlorin => Cobalt-factor III. Cobalt-sirohydrochlorin + S-Adenosyl-L-methionine <=> Cobalt-factor III + S-Adenosyl-L-homocysteine (R05808, EC 2.1.1.151). Catalysed by precorrin-2/cobalt-factor-2 C20-methyltransferase: cobI (G3H79_29120).
5) Cobalt-factor III => Cobalt-precorrin 4. S-Adenosyl-L-methionine + Cobalt-factor III + Reduced acceptor <=> S-Adenosyl-L-homocysteine + Cobalt-precorrin 4 + Acceptor (R11580, EC 2.1.1.272). Catalysed by cobalt-precorrin 5A hydrolase / cobalt-factor III methyltransferase / precorrin-3B C17-methyltransferase: cobJ (G3H79_29100).
6) Cobalt-precorrin 4 => Cobalt-precorrin 5A. Cobalt-precorrin 4 + S-Adenosyl-L-methionine <=> Cobalt-precorrin 5A + S-Adenosyl-L-homocysteine (R05810, EC 2.1.1.271). Catalysed by precorrin-4/cobalt-precorrin-4 C11-methyltransferase: cobM (G3H79_29110).
7) Cobalt-precorrin 5A => Cobalt-precorrin 5B. Cobalt-precorrin 5A + H2O <=> Cobalt-precorrin 5B + Acetaldehyde (R07772, EC 3.7.1.12). Catalysed by cobalt-precorrin 5A hydrolase / cobalt-factor III methyltransferase / precorrin-3B C17-methyltransferase: cobJ.
8) Cobalt-precorrin 5B => Cobalt-precorrin 6. Reaction R07773. No gene is listed for this step.
9) Cobalt-precorrin 6 => Cobalt-dihydro-precorrin 6. Cobalt-precorrin 6 + NADH + H+ <=> Cobalt-dihydro-precorrin 6 + NAD+ (R05812, EC 1.3.1.106). Catalysed by precorrin-6A/cobalt-precorrin-6A reductase: G3H79_03960.
10) Cobalt-dihydro-precorrin 6 => Cobalt-precorrin 7. Cobalt-dihydro-precorrin 6 + S-Adenosyl-L-methionine <=> Cobalt-precorrin 7 + S-Adenosyl-L-homocysteine + CO2 (R07774, EC 2.1.1.196). Catalysed by precorrin-6B C5,15-methyltransferase / cobalt-precorrin-6B C5,C15-methyltransferase: cbiE (G3H79_29105), cbiE (G3H79_30945).
11) Cobalt-precorrin 7 => Cobalt-precorrin 8. Cobalt-precorrin 7 + S-Adenosyl-L-methionine <=> Cobalt-precorrin 8 + S-Adenosyl-L-homocysteine (R07775, EC 2.1.1.289). Catalysed by precorrin-6B C5,15-methyltransferase / cobalt-precorrin-6B C5,C15-methyltransferase: cbiE.
12) Cobalt-precorrin 8 <=> Cobyrinate (R05814, EC 5.4.99.60). Catalysed by precorrin-8X/cobalt-precorrin-8 methylmutase: G3H79_29095.
13) Cobyrinate => Cob(II)yrinate a,c diamide. Cobyrinate + 2 L-Glutamine + 2 ATP + 2 H2O <=> Cob(II)yrinate a,c diamide + 2 L-Glutamate + 2 ADP + 2 Orthophosphate (R05815, EC 6.3.5.11). Catalysed by cobyrinic acid a,c-diamide synthase: G3H79_29125.

[Reaction sequence 5 (genes listed for only part of it)]
1) Uroporphyrinogen III => Precorrin 2. Reaction R03194 (cobA, G3H79_15685), as in step 6 of reaction sequence 3.
2) Precorrin 2 => Precorrin 3A. S-Adenosyl-L-methionine + Precorrin 2 <=> S-Adenosyl-L-homocysteine + Precorrin 3A + H+ (R03948, EC 2.1.1.130). Catalysed by precorrin-2/cobalt-factor-2 C20-methyltransferase: cobI.
3) Precorrin 3A => Precorrin 3B. Reaction R05217. No gene is listed for this step.
4) Precorrin 3B => Precorrin 4. S-Adenosyl-L-methionine + Precorrin 3B <=> S-Adenosyl-L-homocysteine + Precorrin 4 (R05180, EC 2.1.1.131). Catalysed by cobalt-precorrin 5A hydrolase / cobalt-factor III methyltransferase / precorrin-3B C17-methyltransferase: cobJ.
5) Precorrin 4 => Precorrin 5. S-Adenosyl-L-methionine + Precorrin 4 <=> S-Adenosyl-L-homocysteine + Precorrin 5 (R05181, EC 2.1.1.133). Catalysed by precorrin-4/cobalt-precorrin-4 C11-methyltransferase: cobM.
6) Precorrin 5 => Precorrin 6X. Precorrin 6X + Acetate + S-Adenosyl-L-homocysteine <=> Precorrin 5 + S-Adenosyl-L-methionine + H2O (R05219, EC 2.1.1.152). Catalysed by precorrin-6A synthase: cobF (G3H79_03950).
7) Precorrin 6X => Precorrin 6Y. Precorrin 6Y + NADP+ <=> Precorrin 6X + NADPH + H+ (R05150, EC 1.3.1.54). Catalysed by precorrin-6A/cobalt-precorrin-6A reductase: G3H79_03960.
8) Precorrin 6Y => Precorrin 8X. 2 S-Adenosyl-L-methionine + Precorrin 6Y <=> 2 S-Adenosyl-L-homocysteine + Precorrin 8X + CO2 (R05149, EC 2.1.1.132). Catalysed by precorrin-6B C5,15-methyltransferase / cobalt-precorrin-6B C5,C15-methyltransferase: cbiE.
9) Precorrin 8X <=> Hydrogenobyrinate (R05177, EC 5.4.99.61). Catalysed by precorrin-8X/cobalt-precorrin-8 methylmutase: G3H79_29095.
10) Hydrogenobyrinate => Hydrogenobyrinate a,c diamide. Hydrogenobyrinate + 2 L-Glutamine + 2 ATP + 2 H2O <=> Hydrogenobyrinate a,c diamide + 2 Orthophosphate + 2 L-Glutamate + 2 ADP (R05224, EC 6.3.5.9). Catalysed by cobyrinic acid a,c-diamide synthase: G3H79_29125.
11) Hydrogenobyrinate a,c diamide => Cob(II)yrinate a,c diamide. Hydrogenobyrinate a,c diamide + Cobalt ion + ATP + H2O <=> Cob(II)yrinate a,c diamide + Orthophosphate + ADP + H+ (R05227, EC 6.6.1.2). Catalysed by cobaltochelatase CobN: cobN (G3H79_29140).

[Reaction sequence 6 (genes listed for only part of it)]
1) L-Glutamate => L-Glutamyl-tRNA(Glu). tRNA(Glu) + L-Glutamate + ATP <=> L-Glutamyl-tRNA(Glu) + Diphosphate + AMP (R05578, EC 6.1.1.17). Catalysed by glutamyl-tRNA synthetase: G3H79_09975.
2) L-Glutamyl-tRNA(Glu) => (S)-4-Amino-5-oxopentanoate. Reaction R04109 (G3H79_15695), as in step 1 of reaction sequence 2.
3) (S)-4-Amino-5-oxopentanoate => 5-Aminolevulinate. Reaction R02272 (G3H79_06840, hemL), as in step 2 of reaction sequence 2.
4) 5-Aminolevulinate => Porphobilinogen. Reaction R00036 (hemB), as in step 3 of reaction sequence 2.
5) Porphobilinogen => Hydroxymethylbilane. Reaction R00084 (hemC), as in step 4 of reaction sequence 2.
6) Hydroxymethylbilane => Uroporphyrinogen III. Reaction R03165 (G3H79_22960, G3H79_15685), as in step 5 of reaction sequence 2.
7) Uroporphyrinogen III => Coproporphyrinogen III. Reaction R03197 (hemE), as in step 6 of reaction sequence 2.
8) Coproporphyrinogen III => Protoporphyrinogen IX. Reaction R03220 or R06895. No gene is listed for this step.
9) Protoporphyrinogen IX => Protoporphyrin. Protoporphyrinogen IX + 3 Oxygen <=> Protoporphyrin + 3 Hydrogen peroxide (R03222, EC 1.3.3.4). Catalysed by protoporphyrinogen/coproporphyrinogen III oxidase: hemG.
10) Protoporphyrin => Heme. Protoporphyrin + Fe2+ <=> Heme + 2 H+ (R00310, EC 4.98.1.1). Catalysed by protoporphyrin/coproporphyrin ferrochelatase: G3H79_08395.

[Further reactions]
  Cob(I)yrinate a,c diamide => Adenosyl cobyrinate a,c diamide. Cob(I)yrinate a,c diamide + ATP <=> Adenosyl cobyrinate a,c diamide + Triphosphate (R05220, EC 2.5.1.17). Catalysed by cob(I)alamin adenosyltransferase: G3H79_11095; cob(I)alamin adenosyltransferase: cobO.
  Uroporphyrinogen I => Coproporphyrinogen I. Uroporphyrinogen I <=> Coproporphyrinogen I + 4 CO2 (R04972, EC 4.1.1.37). Catalysed by uroporphyrinogen decarboxylase: hemE.
  Protoporphyrin => Magnesium protoporphyrin. ATP + Protoporphyrin + Magnesium cation + H2O <=> ADP + Orthophosphate + Magnesium protoporphyrin + 2 H+ (R03877, EC 6.6.1.1). Catalysed by magnesium chelatase subunit D: G3H79_29135.
  Fe2+ => Fe3+. Oxygen + 4 Fe2+ + 4 H+ <=> 4 Fe3+ + 2 H2O (R00078, EC 1.16.3.1). Catalysed by bacterioferritin: bfr (G3H79_27505); multicopper oxidase: G3H79_26780.
  Biliverdin => Bilirubin. Bilirubin + Oxidised coenzyme F420-(gamma-Glu)n <=> Biliverdin + Reduced coenzyme F420-(gamma-Glu)n (R12481, EC 1.3.98.-). Catalysed by F420H(2)-dependent biliverdin reductase: G3H79_40255, G3H79_17100.
  Heme => Heme O. Heme + H2O + trans,trans-Farnesyl diphosphate <=> Heme O + Diphosphate (R07411, EC 2.5.1.141). Catalysed by heme o synthase: G3H79_28670.
  Heme O => Heme A. Heme O + H2O + 2 Acceptor <=> Heme A + 2 Reduced acceptor (R07412, EC 1.17.99.9). Catalysed by heme a synthase: G3H79_28690.
  Heme => Biliverdin + Fe2+. Heme + 6 Reduced ferredoxin + 3 Oxygen + 6 H+ <=> Biliverdin + Fe2+ + CO + 6 Oxidized ferredoxin + 3 H2O (R11579, EC 1.14.15.20). Catalysed by heme oxygenase (biliverdin-producing, ferredoxin): G3H79_26690.
  Cob(I)alamin => Cobamide coenzyme. ATP + Cob(I)alamin <=> Triphosphate + Cobamide coenzyme (R01492, EC 2.5.1.17). Catalysed by cob(I)alamin adenosyltransferase: G3H79_11095; cob(I)alamin adenosyltransferase: cobO.
  Cobinamide => Adenosyl cobinamide. ATP + Cobinamide <=> Triphosphate + Adenosyl cobinamide (R07268, EC 2.5.1.17). Catalysed by cob(I)alamin adenosyltransferase: G3H79_11095; cob(I)alamin adenosyltransferase: cobO.

[Compounds on the reference map, across all species]
L-Glutamate; Heme; Glycine; L-Threonine; Cobamide coenzyme; 5-Aminolevulinate; Bilirubin; Biliverdin; Cytochrome c; Cob(II)alamin; Siroheme; Cob(I)alamin; Porphobilinogen; Aquacob(III)alamin; Hydroxymethylbilane; Uroporphyrinogen III; Protoporphyrinogen IX; Hemoglobin; Chlorophyllide; Protoporphyrin; Precorrin 2; Uroporphyrin III; 4,5-Dioxopentanoate; Cyanocobalamin; Protochlorophyllide; L-Glutamyl-tRNA(Glu); Transferrin[Fe(II)]2; Dimethylbenzimidazole; Transferrin[Fe(III)]2; (R)-1-Aminopropan-2-ol; Coproporphyrinogen III; Aminoimidazole ribotide; Magnesium protoporphyrin; (S)-4-Amino-5-oxopentanoate; D-1-Aminopropan-2-ol O-phosphate; Magnesium protoporphyrin monomethyl ester; N1-(5-Phospho-alpha-D-ribosyl)-5,6-dimethylbenzimidazole; Chlorophyll a; Chlorophyll b; Uroporphyrinogen I; Uroporphyrin I; Coproporphyrinogen I; Coproporphyrin I; Coproporphyrin III; Precorrin 3A; Cobyrinate; Cobinamide; alpha-Ribazole; Coenzyme F430; Sirohydrochlorin; Apoferritin; Apotransferrin; Oxyhemoglobin; Myoglobin; Cytochrome a; Catalase; Peroxidase; (3Z)-Phycocyanobilin; Bilirubin beta-diglucuronide; L-Urobilinogen; I-Urobilinogen; D-Urobilinogen; L-Urobilin; Urobilin; D-Urobilin; Pheophytin a; Bacteriopheophytin; (3Z)-Phycoerythrobilin; (3Z)-Phytochromobilin; Precorrin 6Y; Precorrin 6X; Hydrogenobyrinate; Precorrin 3B; Precorrin 4; Precorrin 8X; Precorrin 5; Hydrogenobyrinate a,c diamide; Cob(II)yrinate a,c diamide; Cob(I)yrinate a,c diamide; Adenosyl cobyrinate a,c diamide; Adenosyl cobyrinate hexaamide; Adenosyl cobinamide; Adenosyl cobinamide phosphate; Adenosine-GDP-cobinamide; Bacteriochlorophyll a; Bacteriochlorophyll b; Cobalt-sirohydrochlorin; Cobalt-precorrin 4; Cobalt-precorrin 6; Cobalt-dihydro-precorrin 6; Cobalt-precorrin 8; 15,16-Dihydrobiliverdin; 13(1)-Hydroxy-magnesium-protoporphyrin IX 13-monomethyl ester; 13(1)-Oxo-magnesium-protoporphyrin IX 13-monomethyl ester; Divinylprotochlorophyllide; Divinyl chlorophyllide a; Divinylchlorophyll a; Zn-Bacteriochlorophyll a; L-Threonine O-3-phosphate; Fe2+; Fe3+; Heme A; Heme O; Cobalt-precorrin 5A; Cobalt-precorrin 5B; Cobalt-precorrin 7; 7(1)-Hydroxychlorophyllide a; Chlorophyllide b; Cobalt-factor III; Pheophorbide a; Red chlorophyll catabolite; Pyropheophorbide a; Primary fluorescent chlorophyll catabolite; 7(1)-Hydroxychlorophyll a; 3-Vinylbacteriochlorophyllide a; 3-Hydroxyethylbacteriochlorophyllide a; 3-Hydroxyethylchlorophyllide a; Bacteriochlorophyllide a; Bacteriochlorophyllide b; 8-Ethyl-12-methyl-3-vinylbacteriochlorophyllide d; Bacteriochlorophyllide d; Bacteriochlorophyllide c; Bacteriochlorophyll d; Bacteriochlorophyll c; Ferritin; 5-Oxo-delta-bilirubin; Geranylgeranyl bacteriochlorophyllide a; Fe-coproporphyrin III; 8,12-Diethyl-3-vinylbacteriochlorophyllide d; 12-Ethyl-8-propyl-3-vinylbacteriochlorophyllide d; 12-Ethyl-8-isobutyl-3-vinylbacteriochlorophyllide d; 8-Ethyl-12-methylbacteriochlorophyllide d; 8,12-Diethylbacteriochlorophyllide d; 12-Ethyl-8-propylbacteriochlorophyllide d; 12-Ethyl-8-isobutylbacteriochlorophyllide d; Geranylgeranyl bacteriochlorophyllide b; Nickel-sirohydrochlorin; Nickel-sirohydrochlorin a,c-diamide; 15,17(3)-Seco-F430-17(3)-acid; Bacteriochlorophyllide e; Biliverdin-IX-delta; Biliverdin-IX-beta; 5-Hydroxybenzimidazole; 12,18-Didecarboxysiroheme; Dihydro-heme d1; Heme d1; 5-Methoxybenzimidazole; 5-Methoxy-6-methylbenzimidazole

Name of this pathway: Porphyrin metabolism - Streptomyces aureoverticillatus
KEGG pathway saov00860
Class: Metabolism > Metabolism of cofactors and vitamins

Porphyrins are a group of chemical compounds with the backbone ring structure consisting of four linked pyrrole units. Metal complexes of porphyrins, as well as those of corrinoids with the one-carbon shorter ring structure, play important biological roles. They include iron-containing heme, magnesium-containing chlorophyll, nickel-containing coenzyme F430 and cobalt-containing cobamide (such as vitamin B12 coenzyme) as shown in this map.

[Modules complete in this genome]
  Cobalamin biosynthesis, cobyrinate a,c-diamide => cobalamin (M00122)
  Siroheme biosynthesis, glutamyl-tRNA => siroheme (M00846)
  Heme biosynthesis, bacteria, glutamyl-tRNA => coproporphyrin III => heme (M00926)

[Related pathways]
  Purine metabolism; Alanine, aspartate and glutamate metabolism; Glycine, serine and threonine metabolism; Riboflavin metabolism
